phenylpropanoid biosynthesis

Organism: Oryza punctata
Source: OpunctataCyc enzyme list, placed on PMN pathways by enzyme name (computationally predicted pathway/genome database)

Identifier: PWY-361
Synonyms: monolignol biosynthesis; monolignols biosynthesis; lignin biosynthesis
Pathway class: Lignin Biosynthesis; Secondary Cell Wall
Linked pathways: NADPH -> (S)-malate + NADP+ => pyruvate + CO2 + NADPH; sinapaldehyde -> ferulate and sinapate biosynthesis; coniferaldehyde -> monolignol glucosides biosynthesis -> ferulate and sinapate biosynthesis; 4-coumarate -> phenylpropanoid biosynthesis, initial reactions
Evidence in the reference record: experimental
References: PMID 14503002, 11960740

Summary (from the reference record of this pathway):
Lignin is a three dimensional polymer of phenylpropanoid alcohols (monolignols). Lignin is always associated with cell wall cellulose and hemicellulose, and provides mechanical rigidity to plant-supporting and plant-conducting tissues. There are three monolignols, p-coumaryl alcohol, coniferyl alcohol, and sinapyl alcohol. The relative amounts of these monolignols found in lignin show plant specificity. Gymnosperm lignins contain mainly coniferyl alcohol, angiosperm lignins contain both coniferyl alcohol and sinapyl alcohol, whereas all three types of monolignols are found within lignins of grasses. The transport of monolignols to the cell wall and their lignification to lignin is poorly understood. These events possibly involve glucosylation. Lignification is possibly catalyzed by peroxidase. In the past decade, the lignin biosynthesis pathway has been redrawn several times based on new genetic and biochemical evidences. The pathway depicted here only illustrates the major routes to lignin monomers.

Steps:
1. 4-coumarate + coenzyme A + ATP => (E)-4-coumaroyl-CoA + AMP + diphosphate (EC 6.2.1.12; 4-COUMARATE--COA-LIGASE-RXN)
   enzyme: 4-coumarate--CoA ligase, encoded by OPUNC08G07160, OPUNC08G14530, OPUNC09G17540, OPUNC02G05080, OPUNC02G26510, OPUNC03G02180, OPUNC03G03750, OPUNC06G21110
2. L-quinate + (E)-4-coumaroyl-CoA => trans-5-O-(4-coumaroyl)-D-quinate + coenzyme A (EC 2.3.1.133; RXN-2601)
   no enzyme is linked to this step in the database
3. H+ + trans-5-O-(4-coumaroyl)-D-quinate + dioxygen + NADPH => chlorogenate + H2O + NADP+ (EC 1.14.13.36; 1.14.13.36-RXN)
   enzyme: trans-5-O-(4-coumaroyl)-D-quinate,NADPH:oxygen oxidoreductase (3-hydroxylating), encoded by OPUNC10G04470, OPUNC11G11550, OPUNC05G19020
4. chlorogenate + coenzyme A <=> (E)-caffeoyl-CoA + L-quinate (EC 2.3.1; RXN-2622)
   no enzyme is linked to this step in the database
5. shikimate + (E)-4-coumaroyl-CoA => 4-coumaroylshikimate + coenzyme A (EC 2.3.1.133; 2.3.1.133-RXN)
   enzyme: shikimate O-hydroxycinnamoyltransferase, encoded by OPUNC08G21720, OPUNC02G21690, OPUNC11G04840, OPUNC02G23970, OPUNC04G15420, OPUNC04G21110, OPUNC06G05340, OPUNC06G05350, OPUNC07G02730, OPUNC08G00850, OPUNC08G00860
   follows step 1
6. 4-coumaroylshikimate + NADPH + dioxygen + H+ => 5-O-caffeoylshikimate + NADP+ + H2O (EC 1.14.13.36; RXN-2581)
   enzyme: p-coumaroyl ester 3'-hydroxylase, encoded by OPUNC10G04470, OPUNC05G19020
7. 5-O-caffeoylshikimate + coenzyme A => (E)-caffeoyl-CoA + shikimate (EC 2.3.1; RXN-2621)
   enzyme: caffeoyl-CoA:shikimate O-(hydroxycinnamoyl)transferase, encoded by OPUNC01G36500, OPUNC11G07840, OPUNC05G16290, OPUNC06G00110
8. S-adenosyl-L-methionine + (E)-caffeoyl-CoA => H+ + feruloyl-CoA + S-adenosyl-L-homocysteine (EC 2.1.1.104; CAFFEOYL-COA-O-METHYLTRANSFERASE-RXN)
   enzyme: caffeoyl-CoA O-methyltransferase, encoded by OPUNC08G17350, OPUNC09G12670, OPUNC06G04190, OPUNC08G02980
   follows step 4
9. H+ + feruloyl-CoA + NADPH => coniferaldehyde + NADP+ + coenzyme A (EC 1.2.1.44; RXN-1106)
   enzyme: Cinnamoyl-CoA reductase, encoded by OPUNC08G08170, OPUNC08G14240, OPUNC09G00960, OPUNC09G02570, OPUNC09G02590, OPUNC01G34710, OPUNC09G09030, OPUNC09G13360, OPUNC02G05390, OPUNC10G18020, OPUNC02G33820, OPUNC02G33980, OPUNC02G33990, OPUNC03G36000, OPUNC05G24520, OPUNC01G11510, OPUNC06G19410, OPUNC01G24080, OPUNC08G04800
10. H+ + coniferaldehyde + NADPH + dioxygen => 5-hydroxy-coniferaldehyde + NADP+ + H2O (EC 1.14.13; RXN-1142)
   enzyme: coniferyl aldehyde 5-hydroxylase, encoded by OPUNC10G14050, OPUNC03G00900, OPUNC04G17840, OPUNC06G13190
11. S-adenosyl-L-methionine + 5-hydroxy-coniferaldehyde => H+ + S-adenosyl-L-homocysteine + sinapaldehyde (EC 2.1.1.68; RXN-1143)
   no enzyme is linked to this step in the database
12. sinapaldehyde + NADPH + H+ => sinapyl alcohol + NADP+ (EC 1.1.1.195; RXN-1125)
   enzyme: Cinnamyl-alcohol dehydrogenase, encoded by OPUNC09G08060, OPUNC09G08080, OPUNC02G05830, OPUNC03G08590, OPUNC04G04280, OPUNC04G22530, OPUNC01G18800
13. coniferaldehyde + NADPH + H+ => coniferyl alcohol + NADP+ (EC 1.1.1.195, 1.1.1.194; RXN-2602)
   enzyme: Cinnamyl-alcohol dehydrogenase, encoded by OPUNC09G08060, OPUNC09G08080, OPUNC02G05830, OPUNC03G08590, OPUNC04G04280, OPUNC04G22530, OPUNC01G18800
   follows step 9
14. (E)-4-coumaroyl-CoA + NADPH + H+ => 4-coumaraldehyde + NADP+ + coenzyme A (EC 1.2.1.44; RXN-1101)
   no enzyme is linked to this step in the database
   follows step 1
15. 4-coumaraldehyde + NADPH + H+ => 4-coumaryl alcohol + NADP+ (EC 1.1.1.195; RXN-1102)
   enzyme: Cinnamyl-alcohol dehydrogenase, encoded by OPUNC09G08060, OPUNC09G08080, OPUNC02G05830, OPUNC03G08590, OPUNC04G04280, OPUNC04G22530, OPUNC01G18800

Genes (60): OPUNC08G07160, OPUNC08G14530, OPUNC09G17540, OPUNC02G05080, OPUNC02G26510, OPUNC03G02180, OPUNC03G03750, OPUNC06G21110, OPUNC10G04470, OPUNC11G11550, OPUNC05G19020, OPUNC08G21720, OPUNC02G21690, OPUNC11G04840, OPUNC02G23970, OPUNC04G15420, OPUNC04G21110, OPUNC06G05340, OPUNC06G05350, OPUNC07G02730, OPUNC08G00850, OPUNC08G00860, OPUNC01G36500, OPUNC11G07840, OPUNC05G16290, OPUNC06G00110, OPUNC08G17350, OPUNC09G12670, OPUNC06G04190, OPUNC08G02980, OPUNC08G08170, OPUNC08G14240, OPUNC09G00960, OPUNC09G02570, OPUNC09G02590, OPUNC01G34710, OPUNC09G09030, OPUNC09G13360, OPUNC02G05390, OPUNC10G18020, OPUNC02G33820, OPUNC02G33980, OPUNC02G33990, OPUNC03G36000, OPUNC05G24520, OPUNC01G11510, OPUNC06G19410, OPUNC01G24080, OPUNC08G04800, OPUNC10G14050, OPUNC03G00900, OPUNC04G17840, OPUNC06G13190, OPUNC09G08060, OPUNC09G08080, OPUNC02G05830, OPUNC03G08590, OPUNC04G04280, OPUNC04G22530, OPUNC01G18800
